Choline biosynthesis I

Organism: Brassica napus
Source: Plant Reactome R-BNA-1119556; GO: choline biosynthetic process (GO:0042425)

Inferred computationally, by protein orthology, from the curated rice pathway; names of forms and residue numbers follow that pathway's proteins.

Part of: Fatty acid and lipid metabolism

Steps in order:

(1) L-serine->ethanolamine+CO2
Equation: L-Ser => ETA + CO2
Takes place in: cytosol
Enzyme or catalyst: Homologues of Serine decarboxylase, carboxy-lyase activity (EC 4.1.1)
Where:
  L-Ser = L-serine zwitterion
  ETA = ethanolaminium(1+)
  Homologues of Serine decarboxylase = any of LOC106446276, GSBRNA2T00046120001, LOC106415102, SDC, GSBRNA2T00073430001, GSBRNA2T00025833001
Leads to: step 2

(2) ethanolamine+ATP->phosphoryl-ethanolamine+ADP
Equation: ETA + ATP => PETA + ADP
Takes place in: cytosol
Enzyme or catalyst: Homologues of Ethanolamine kinase, ethanolamine kinase activity (EC 2.7.1.82)
Where:
  PETA = O-phosphoethanolamine
  Homologues of Ethanolamine kinase = any of LOC106358615, LOC106381084, LOC106390660, GSBRNA2T00085572001, GSBRNA2T00102715001, LOC106354162, LOC106376985, GSBRNA2T00103527001, GSBRNA2T00156449001
Leads to: step 3

(3) phosphoryl-ethanolamine+SAM->N-methylethanolamine phosphate+SAH
Equation: PETA + AdoMet => N-methylethanolamine phosphate + AdoHcy
Takes place in: cytosol
Where:
  AdoMet = S-adenosyl-L-methionine zwitterion
  AdoHcy = S-adenosyl-L-homocysteine zwitterion
Leads to: step 4

(4) N-methylethanolamine phosphate+SAM->N-dimethylethanolamine phosphate+SAH
Equation: N-methylethanolamine phosphate + AdoMet => N,N-dimethylethanolamine phosphate + AdoHcy
Takes place in: cytosol
Enzyme or catalyst: Homologues of Phosphoethanolamine N-methyltransferase, phosphoethanolamine N-methyltransferase activity (EC 2.1.1.103)
Where:
  Homologues of Phosphoethanolamine N-methyltransferase = any of GSBRNA2T00125162001, GSBRNA2T00071427001, GSBRNA2T00101739001, LOC111199272, GSBRNA2T00114515001, GSBRNA2T00153883001, GSBRNA2T00156369001, GSBRNA2T00059372001, LOC106447056
Leads to: step 5

(5) N-dimethylethanolamine phosphate+SAM->phosphoryl-choline+SAH
Equation: N,N-dimethylethanolamine phosphate + AdoMet => ChoP + AdoHcy
Takes place in: cytosol
Where:
  ChoP = phosphocholine

Members (24): GSBRNA2T00025833001, GSBRNA2T00046120001, GSBRNA2T00059372001, GSBRNA2T00071427001, GSBRNA2T00073430001, GSBRNA2T00085572001, GSBRNA2T00101739001, GSBRNA2T00102715001, GSBRNA2T00103527001, GSBRNA2T00114515001, GSBRNA2T00125162001, GSBRNA2T00153883001, GSBRNA2T00156369001, GSBRNA2T00156449001, LOC106354162, LOC106358615, LOC106376985, LOC106381084, LOC106390660, LOC106415102, LOC106446276, LOC106447056, LOC111199272, SDC